Chlorophyll biosynthesis (light-independent) in Leptolyngbya iicbica LK

Class: Porphyrin-containing compound metabolism. Proteins placed by automatic annotation (unreviewed entries).

Member: ferredoxin:protochlorophyllide reductase (ATP-dependent) (EC 1.3.7.7). Genes: chlB (DYY88_01020, A0A4Q7EFS4), chlN (DYY88_04875, A0A4Q7EGU8), chlL (DYY88_04865, A0A4Q7EGY3)
  chlorophyllide a + oxidized 2[4Fe-4S]-[ferredoxin] + 2 ADP + 2 phosphate = protochlorophyllide a + reduced 2[4Fe-4S]-[ferredoxin] + 2 ATP + 2 H2O [RHEA:28202]
Member: magnesium-protoporphyrin IX monomethyl ester (oxidative) cyclase (EC 1.14.13.81). Genes: acsF (DYY88_20175, A0A4Q7E626), acsF (DYY88_00755, A0A4Q7EEC9)
  Mg-protoporphyrin IX 13-monomethyl ester + 3 NADPH + 3 O2 + 2 H(+) = 3,8-divinyl protochlorophyllide a + 3 NADP(+) + 5 H2O [RHEA:33235]
